Regulon: Pavir.5NG079300 targets (part 12 of 13)
Species: Panicum virgatum
Database: PlantRegMap

Genes with the motif in their promoter, continued:
Pavir.9NG697100, Pavir.9NG697600, Pavir.9NG698200, Pavir.9NG698800, Pavir.9NG698900, Pavir.9NG699700, Pavir.9NG699900, Pavir.9NG700600, Pavir.9NG700700, Pavir.9NG700800, Pavir.9NG700900, Pavir.9NG701200, Pavir.9NG701600, Pavir.9NG703900, Pavir.9NG704500, Pavir.9NG705300, Pavir.9NG705400, Pavir.9NG706800, Pavir.9NG707200, Pavir.9NG707300, Pavir.9NG707800, Pavir.9NG708000, Pavir.9NG708100, Pavir.9NG708600, Pavir.9NG708700,
Pavir.9NG709300, Pavir.9NG709400, Pavir.9NG709600, Pavir.9NG710600, Pavir.9NG711000, Pavir.9NG712100, Pavir.9NG712300, Pavir.9NG713100, Pavir.9NG713400, Pavir.9NG713600, Pavir.9NG714000, Pavir.9NG714300, Pavir.9NG714400, Pavir.9NG715100, Pavir.9NG716200, Pavir.9NG716500, Pavir.9NG716600, Pavir.9NG717500, Pavir.9NG717700, Pavir.9NG718300, Pavir.9NG718700, Pavir.9NG719500, Pavir.9NG720600, Pavir.9NG721200, Pavir.9NG723400,
Pavir.9NG724300, Pavir.9NG726000, Pavir.9NG727700, Pavir.9NG728000, Pavir.9NG728400, Pavir.9NG728500, Pavir.9NG729500, Pavir.9NG729900, Pavir.9NG730100, Pavir.9NG730200, Pavir.9NG730300, Pavir.9NG733800, Pavir.9NG734600, Pavir.9NG735200, Pavir.9NG736200, Pavir.9NG736400, Pavir.9NG736500, Pavir.9NG736600, Pavir.9NG736700, Pavir.9NG736800, Pavir.9NG736900, Pavir.9NG737300, Pavir.9NG737700, Pavir.9NG738000, Pavir.9NG738400,
Pavir.9NG738700, Pavir.9NG739300, Pavir.9NG740000, Pavir.9NG740100, Pavir.9NG740200, Pavir.9NG740400, Pavir.9NG740500, Pavir.9NG740800, Pavir.9NG742000, Pavir.9NG742200, Pavir.9NG742500, Pavir.9NG742900, Pavir.9NG743300, Pavir.9NG743500, Pavir.9NG743700, Pavir.9NG743800, Pavir.9NG744000, Pavir.9NG744400, Pavir.9NG747500, Pavir.9NG748100, Pavir.9NG748500, Pavir.9NG748700, Pavir.9NG749300, Pavir.9NG750000, Pavir.9NG750600,
Pavir.9NG751300, Pavir.9NG752200, Pavir.9NG753000, Pavir.9NG753700, Pavir.9NG754000, Pavir.9NG754900, Pavir.9NG755300, Pavir.9NG756000, Pavir.9NG756300, Pavir.9NG757900, Pavir.9NG758000, Pavir.9NG758200, Pavir.9NG758300, Pavir.9NG758800, Pavir.9NG759100, Pavir.9NG759500, Pavir.9NG759600, Pavir.9NG760300, Pavir.9NG760400, Pavir.9NG760500, Pavir.9NG760700, Pavir.9NG761500, Pavir.9NG761600, Pavir.9NG761700, Pavir.9NG762500,
Pavir.9NG762600, Pavir.9NG763100, Pavir.9NG763400, Pavir.9NG763800, Pavir.9NG764200, Pavir.9NG764500, Pavir.9NG766400, Pavir.9NG767000, Pavir.9NG767500, Pavir.9NG769100, Pavir.9NG771000, Pavir.9NG771100, Pavir.9NG771200, Pavir.9NG771600, Pavir.9NG771900, Pavir.9NG772100, Pavir.9NG772200, Pavir.9NG772300, Pavir.9NG772700, Pavir.9NG773800, Pavir.9NG774100, Pavir.9NG776200, Pavir.9NG776900, Pavir.9NG777200, Pavir.9NG777500,
Pavir.9NG778200, Pavir.9NG778400, Pavir.9NG779100, Pavir.9NG780400, Pavir.9NG780700, Pavir.9NG782100, Pavir.9NG782300, Pavir.9NG782400, Pavir.9NG782600, Pavir.9NG782900, Pavir.9NG783300, Pavir.9NG783400, Pavir.9NG783700, Pavir.9NG784500, Pavir.9NG784900, Pavir.9NG786400, Pavir.9NG787500, Pavir.9NG787600, Pavir.9NG787700, Pavir.9NG787900, Pavir.9NG788100, Pavir.9NG789900, Pavir.9NG790200, Pavir.9NG790500, Pavir.9NG790600,
Pavir.9NG790700, Pavir.9NG791100, Pavir.9NG791300, Pavir.9NG791500, Pavir.9NG791600, Pavir.9NG791900, Pavir.9NG792100, Pavir.9NG792600, Pavir.9NG792700, Pavir.9NG793000, Pavir.9NG793200, Pavir.9NG794100, Pavir.9NG794200, Pavir.9NG794400, Pavir.9NG794500, Pavir.9NG794700, Pavir.9NG795500, Pavir.9NG796000, Pavir.9NG796600, Pavir.9NG796700, Pavir.9NG797000, Pavir.9NG797600, Pavir.9NG797900, Pavir.9NG798800, Pavir.9NG799300,
Pavir.9NG799800, Pavir.9NG800900, Pavir.9NG801500, Pavir.9NG801600, Pavir.9NG801700, Pavir.9NG801800, Pavir.9NG802300, Pavir.9NG803000, Pavir.9NG803500, Pavir.9NG803900, Pavir.9NG804600, Pavir.9NG804700, Pavir.9NG804800, Pavir.9NG805100, Pavir.9NG805700, Pavir.9NG805900, Pavir.9NG806400, Pavir.9NG806600, Pavir.9NG807000, Pavir.9NG807300, Pavir.9NG808000, Pavir.9NG808800, Pavir.9NG809500, Pavir.9NG809700, Pavir.9NG809800,
Pavir.9NG809900, Pavir.9NG810300, Pavir.9NG810500, Pavir.9NG810700, Pavir.9NG812100, Pavir.9NG813200, Pavir.9NG813400, Pavir.9NG814000, Pavir.9NG814400, Pavir.9NG814900, Pavir.9NG815200, Pavir.9NG815300, Pavir.9NG816100, Pavir.9NG817000, Pavir.9NG817600, Pavir.9NG818300, Pavir.9NG818500, Pavir.9NG818600, Pavir.9NG820300, Pavir.9NG820600, Pavir.9NG820700, Pavir.9NG822600, Pavir.9NG822700, Pavir.9NG824200, Pavir.9NG824900,
Pavir.9NG826000, Pavir.9NG826200, Pavir.9NG826700, Pavir.9NG826800, Pavir.9NG826900, Pavir.9NG827000, Pavir.9NG827500, Pavir.9NG827800, Pavir.9NG828100, Pavir.9NG828200, Pavir.9NG828900, Pavir.9NG829000, Pavir.9NG829300, Pavir.9NG830000, Pavir.9NG830600, Pavir.9NG831600, Pavir.9NG832200, Pavir.9NG832500, Pavir.9NG832700, Pavir.9NG832800, Pavir.9NG833800, Pavir.9NG833900, Pavir.9NG834400, Pavir.9NG834800, Pavir.9NG835000,
Pavir.9NG835400, Pavir.9NG835600, Pavir.9NG835900, Pavir.9NG836200, Pavir.9NG836500, Pavir.9NG836600, Pavir.9NG837200, Pavir.9NG839600, Pavir.9NG840000, Pavir.9NG840200, Pavir.9NG840600, Pavir.9NG840800, Pavir.9NG841500, Pavir.9NG841600, Pavir.9NG843700, Pavir.9NG844400, Pavir.9NG844500, Pavir.9NG846100, Pavir.9NG846200, Pavir.9NG846900, Pavir.9NG847300, Pavir.9NG847800, Pavir.9NG848800, Pavir.9NG849500, Pavir.9NG850600,
Pavir.9NG851200, Pavir.9NG852700, Pavir.9NG852800, Pavir.9NG853200, Pavir.9NG853300, Pavir.9NG853600, Pavir.9NG853900, Pavir.9NG854100, Pavir.9NG854600, Pavir.9NG854900, Pavir.9NG855100, Pavir.J000100, Pavir.J000700, Pavir.J001500, Pavir.J003400, Pavir.J003700, Pavir.J004100, Pavir.J005600, Pavir.J006900, Pavir.J007400, Pavir.J007700, Pavir.J007800, Pavir.J008000, Pavir.J008400, Pavir.J008500,
Pavir.J008700, Pavir.J008800, Pavir.J008900, Pavir.J009800, Pavir.J010700, Pavir.J010800, Pavir.J011300, Pavir.J012700, Pavir.J013200, Pavir.J013500, Pavir.J014200, Pavir.J014900, Pavir.J015600, Pavir.J016000, Pavir.J016400, Pavir.J016500, Pavir.J017000, Pavir.J017900, Pavir.J018400, Pavir.J018700, Pavir.J018900, Pavir.J019000, Pavir.J019100, Pavir.J019300, Pavir.J020200,
Pavir.J020500, Pavir.J021200, Pavir.J021600, Pavir.J022400, Pavir.J022500, Pavir.J022600, Pavir.J022700, Pavir.J023100, Pavir.J024200, Pavir.J025000, Pavir.J026800, Pavir.J027500, Pavir.J027900, Pavir.J028000, Pavir.J028100, Pavir.J028800, Pavir.J029400, Pavir.J030400, Pavir.J031600, Pavir.J031700, Pavir.J032700, Pavir.J032800, Pavir.J033800, Pavir.J034600, Pavir.J034700,
Pavir.J035200, Pavir.J035600, Pavir.J036800, Pavir.J037100, Pavir.J038100, Pavir.J038300, Pavir.J038900, Pavir.J039800, Pavir.J040300, Pavir.J041200, Pavir.J041300, Pavir.J041400, Pavir.J041800, Pavir.J042100, Pavir.J042800, Pavir.J043100, Pavir.J043200, Pavir.J043600, Pavir.J043800, Pavir.J044700, Pavir.J045500, Pavir.J045600, Pavir.J045800, Pavir.J046200, Pavir.J046300,
Pavir.J047500, Pavir.J048200, Pavir.J048300, Pavir.J048500, Pavir.J049000, Pavir.J049700, Pavir.J049800, Pavir.J050400, Pavir.J050500, Pavir.J051200, Pavir.J052100, Pavir.J052200, Pavir.J052600, Pavir.J052700, Pavir.J053500, Pavir.J054200, Pavir.J055300, Pavir.J055500, Pavir.J055700, Pavir.J055900, Pavir.J056000, Pavir.J056800, Pavir.J057000, Pavir.J057500, Pavir.J058800,
Pavir.J059200, Pavir.J059700, Pavir.J060000, Pavir.J060700, Pavir.J060800, Pavir.J061100, Pavir.J061300, Pavir.J061400, Pavir.J061800, Pavir.J063600, Pavir.J063700, Pavir.J064000, Pavir.J064200, Pavir.J064400, Pavir.J064500, Pavir.J066400, Pavir.J067300, Pavir.J068000, Pavir.J068200, Pavir.J068500, Pavir.J069100, Pavir.J069200, Pavir.J069600, Pavir.J070600, Pavir.J070700,
Pavir.J071800, Pavir.J072600, Pavir.J073700, Pavir.J074300, Pavir.J075300, Pavir.J075400, Pavir.J075600, Pavir.J077600, Pavir.J078300, Pavir.J078600, Pavir.J078700, Pavir.J078800, Pavir.J078900, Pavir.J079300, Pavir.J083600, Pavir.J084200, Pavir.J084400, Pavir.J084800, Pavir.J085100, Pavir.J086200, Pavir.J086300, Pavir.J086800, Pavir.J086900, Pavir.J087100, Pavir.J087300,
Pavir.J087400, Pavir.J087800, Pavir.J088900, Pavir.J089000, Pavir.J089200, Pavir.J089500, Pavir.J090600, Pavir.J090700, Pavir.J091800, Pavir.J092500, Pavir.J092600, Pavir.J093300, Pavir.J093500, Pavir.J094400, Pavir.J094700, Pavir.J095300, Pavir.J096000, Pavir.J096200, Pavir.J096800, Pavir.J097300, Pavir.J097800, Pavir.J098300, Pavir.J098400, Pavir.J100000, Pavir.J100100,
Pavir.J100800, Pavir.J101300, Pavir.J103500, Pavir.J103800, Pavir.J104600, Pavir.J104700, Pavir.J105100, Pavir.J105900, Pavir.J106300, Pavir.J106600, Pavir.J106700, Pavir.J107100, Pavir.J107600, Pavir.J107700, Pavir.J109300, Pavir.J110600, Pavir.J111100, Pavir.J111900, Pavir.J112100, Pavir.J112300, Pavir.J113600, Pavir.J114900, Pavir.J116100, Pavir.J117200, Pavir.J120500,
Pavir.J120700, Pavir.J121300, Pavir.J121500, Pavir.J122800, Pavir.J122900, Pavir.J123500, Pavir.J123600, Pavir.J124100, Pavir.J124900, Pavir.J125000, Pavir.J125300, Pavir.J125500, Pavir.J125700, Pavir.J125800, Pavir.J126000, Pavir.J126100, Pavir.J126200, Pavir.J126900, Pavir.J127000, Pavir.J127100, Pavir.J127200, Pavir.J127300, Pavir.J127800, Pavir.J128600, Pavir.J128900,
Pavir.J129700, Pavir.J130200, Pavir.J130800, Pavir.J131100, Pavir.J131300, Pavir.J132000, Pavir.J132100, Pavir.J132300, Pavir.J132500, Pavir.J132700, Pavir.J133200, Pavir.J133500, Pavir.J134200, Pavir.J134600, Pavir.J134800, Pavir.J135000, Pavir.J136100, Pavir.J137000, Pavir.J137500, Pavir.J137800, Pavir.J139100, Pavir.J139800, Pavir.J140200, Pavir.J140700, Pavir.J141100,
Pavir.J141400, Pavir.J142100, Pavir.J142400, Pavir.J143600, Pavir.J144800, Pavir.J145800, Pavir.J146300, Pavir.J146500, Pavir.J146700, Pavir.J146800, Pavir.J147300, Pavir.J147400, Pavir.J147800, Pavir.J148100, Pavir.J149200, Pavir.J149900, Pavir.J150300, Pavir.J151100, Pavir.J151900, Pavir.J152100, Pavir.J152900, Pavir.J153100, Pavir.J154000, Pavir.J155700, Pavir.J156400,
Pavir.J156500, Pavir.J156700, Pavir.J157700, Pavir.J158000, Pavir.J158500, Pavir.J158600, Pavir.J160100, Pavir.J160800, Pavir.J162000, Pavir.J162200, Pavir.J162400, Pavir.J162700, Pavir.J162900, Pavir.J164000, Pavir.J164200, Pavir.J164400, Pavir.J164800, Pavir.J165000, Pavir.J165200, Pavir.J165400, Pavir.J165700, Pavir.J166400, Pavir.J166800, Pavir.J168000, Pavir.J168100,
Pavir.J168200, Pavir.J168500, Pavir.J169700, Pavir.J170000, Pavir.J170400, Pavir.J172300, Pavir.J174400, Pavir.J175200, Pavir.J175600, Pavir.J175700, Pavir.J176200, Pavir.J176800, Pavir.J177100, Pavir.J177800, Pavir.J178900, Pavir.J179500, Pavir.J179800, Pavir.J179900, Pavir.J180000, Pavir.J180100, Pavir.J181000, Pavir.J181100, Pavir.J181800, Pavir.J183300, Pavir.J184300,
Pavir.J186300, Pavir.J186500, Pavir.J187500, Pavir.J187700, Pavir.J187800, Pavir.J189300, Pavir.J189400, Pavir.J189700, Pavir.J189800, Pavir.J190100, Pavir.J190300, Pavir.J191600, Pavir.J192400, Pavir.J192700, Pavir.J192900, Pavir.J195100, Pavir.J197200, Pavir.J197400, Pavir.J198500, Pavir.J198700, Pavir.J199000, Pavir.J199600, Pavir.J199700, Pavir.J199800, Pavir.J200600,
Pavir.J202100, Pavir.J202500, Pavir.J203300, Pavir.J203900, Pavir.J204200, Pavir.J205000, Pavir.J205900, Pavir.J206100, Pavir.J207400, Pavir.J207600, Pavir.J207700, Pavir.J209500, Pavir.J209900, Pavir.J211000, Pavir.J211400, Pavir.J211600, Pavir.J212700, Pavir.J213500, Pavir.J213600, Pavir.J214000, Pavir.J214200, Pavir.J215100, Pavir.J215500, Pavir.J216600, Pavir.J218400,
Pavir.J220100, Pavir.J220300, Pavir.J220600, Pavir.J221400, Pavir.J221800, Pavir.J222400, Pavir.J222600, Pavir.J223000, Pavir.J223400, Pavir.J223500, Pavir.J224000, Pavir.J224400, Pavir.J225000, Pavir.J225200, Pavir.J225500, Pavir.J226500, Pavir.J226700, Pavir.J226800, Pavir.J227500, Pavir.J228200, Pavir.J228300, Pavir.J229800, Pavir.J229900, Pavir.J230000, Pavir.J230200,
Pavir.J230300, Pavir.J230600, Pavir.J230700, Pavir.J230800, Pavir.J231000, Pavir.J231100, Pavir.J231800, Pavir.J231900, Pavir.J232800, Pavir.J233400, Pavir.J233700, Pavir.J234100, Pavir.J234400, Pavir.J234900, Pavir.J235700, Pavir.J236200, Pavir.J236700, Pavir.J236900, Pavir.J237700, Pavir.J238400, Pavir.J238800, Pavir.J239300, Pavir.J239500, Pavir.J240600, Pavir.J241000,
Pavir.J242700, Pavir.J243500, Pavir.J244600, Pavir.J245500, Pavir.J245700, Pavir.J246300, Pavir.J246400, Pavir.J246500, Pavir.J246800, Pavir.J247900, Pavir.J248400, Pavir.J248900, Pavir.J249400, Pavir.J249500, Pavir.J249900, Pavir.J250500, Pavir.J251100, Pavir.J251600, Pavir.J251800, Pavir.J252200, Pavir.J252700, Pavir.J253800, Pavir.J255600, Pavir.J256000, Pavir.J256500,
Pavir.J256700, Pavir.J258600, Pavir.J260500, Pavir.J260900, Pavir.J261300, Pavir.J261700, Pavir.J262100, Pavir.J263500, Pavir.J264900, Pavir.J266300, Pavir.J266400, Pavir.J266800, Pavir.J267200, Pavir.J267600, Pavir.J267800, Pavir.J267900, Pavir.J268100, Pavir.J268900, Pavir.J269000, Pavir.J269400, Pavir.J270600, Pavir.J271500, Pavir.J272600, Pavir.J273200, Pavir.J273300,
Pavir.J273400, Pavir.J274100, Pavir.J274300, Pavir.J274400, Pavir.J275300, Pavir.J276400, Pavir.J276900, Pavir.J277700, Pavir.J277900, Pavir.J278000, Pavir.J278100, Pavir.J278200, Pavir.J278900, Pavir.J279500, Pavir.J279700, Pavir.J279800, Pavir.J280200, Pavir.J280600, Pavir.J280900, Pavir.J281700, Pavir.J282700, Pavir.J284100, Pavir.J284400, Pavir.J285400, Pavir.J285700,
Pavir.J286000, Pavir.J286100, Pavir.J286600, Pavir.J286700, Pavir.J287000, Pavir.J287300, Pavir.J287400, Pavir.J287500, Pavir.J287700, Pavir.J287800, Pavir.J287900, Pavir.J288400, Pavir.J288800, Pavir.J288900, Pavir.J290900, Pavir.J291700, Pavir.J292400, Pavir.J292700, Pavir.J292900, Pavir.J294300, Pavir.J294500, Pavir.J295500, Pavir.J295700, Pavir.J295800, Pavir.J296000,
Pavir.J296300, Pavir.J296800, Pavir.J297300, Pavir.J297500, Pavir.J298200, Pavir.J298700, Pavir.J301200, Pavir.J301500, Pavir.J302100, Pavir.J302400, Pavir.J303900, Pavir.J304300, Pavir.J304500, Pavir.J304800, Pavir.J305300, Pavir.J305600, Pavir.J306000, Pavir.J306400, Pavir.J306500, Pavir.J307200, Pavir.J307400, Pavir.J308500, Pavir.J310100, Pavir.J310200, Pavir.J310700,
Pavir.J311000, Pavir.J311200, Pavir.J311400, Pavir.J311500, Pavir.J312600, Pavir.J312700, Pavir.J312800, Pavir.J313700, Pavir.J314100, Pavir.J314500, Pavir.J314700, Pavir.J315100, Pavir.J317100, Pavir.J317300, Pavir.J319000, Pavir.J319700, Pavir.J319900, Pavir.J320000, Pavir.J320300, Pavir.J320400, Pavir.J320900, Pavir.J322800, Pavir.J323400, Pavir.J324000, Pavir.J325100,
Pavir.J325800, Pavir.J326200, Pavir.J326700, Pavir.J328200, Pavir.J329000, Pavir.J329400, Pavir.J329700, Pavir.J329800, Pavir.J332400, Pavir.J332700, Pavir.J332800, Pavir.J333500, Pavir.J334100, Pavir.J335200, Pavir.J335900, Pavir.J336000, Pavir.J336900, Pavir.J337800, Pavir.J338200, Pavir.J338900, Pavir.J340300, Pavir.J341200, Pavir.J341500, Pavir.J341800, Pavir.J341900,
Pavir.J342800, Pavir.J344000, Pavir.J344500, Pavir.J344600, Pavir.J344900, Pavir.J345000, Pavir.J345500, Pavir.J346500, Pavir.J346900, Pavir.J349800, Pavir.J350500, Pavir.J350700, Pavir.J351500, Pavir.J352100, Pavir.J352500, Pavir.J352600, Pavir.J353100, Pavir.J353300, Pavir.J353500, Pavir.J354600, Pavir.J355000, Pavir.J356400, Pavir.J356500, Pavir.J357000, Pavir.J358400,
Pavir.J358600, Pavir.J358800, Pavir.J358900, Pavir.J359000, Pavir.J360100, Pavir.J362100, Pavir.J362400, Pavir.J363500, Pavir.J364200, Pavir.J364300, Pavir.J365100, Pavir.J365500, Pavir.J366600, Pavir.J366800, Pavir.J367300, Pavir.J367500, Pavir.J367600, Pavir.J367900, Pavir.J368600, Pavir.J368700, Pavir.J369100, Pavir.J369200, Pavir.J371100, Pavir.J371200, Pavir.J372500,
Pavir.J372700, Pavir.J373300, Pavir.J373400, Pavir.J373900, Pavir.J375600, Pavir.J375900, Pavir.J376300, Pavir.J377500, Pavir.J378100, Pavir.J378400, Pavir.J379200, Pavir.J379300, Pavir.J379900, Pavir.J380500, Pavir.J380800, Pavir.J381200, Pavir.J381300, Pavir.J381500, Pavir.J381800, Pavir.J382400, Pavir.J382500, Pavir.J382600, Pavir.J384100, Pavir.J384200, Pavir.J384500,
Pavir.J385300, Pavir.J385500, Pavir.J385600, Pavir.J386900, Pavir.J387000, Pavir.J387100, Pavir.J387300, Pavir.J387500, Pavir.J387900, Pavir.J389400, Pavir.J390100, Pavir.J391800, Pavir.J392000, Pavir.J393900, Pavir.J394400, Pavir.J394500, Pavir.J395200, Pavir.J395300, Pavir.J395400, Pavir.J395700, Pavir.J396700, Pavir.J397600, Pavir.J397900, Pavir.J398300, Pavir.J399900,
Pavir.J400000, Pavir.J400100, Pavir.J400500, Pavir.J400800, Pavir.J401200, Pavir.J401400, Pavir.J401700, Pavir.J401800, Pavir.J401900, Pavir.J402100, Pavir.J402200, Pavir.J402300, Pavir.J402700, Pavir.J403000, Pavir.J403100, Pavir.J403300, Pavir.J403400, Pavir.J406100, Pavir.J406200, Pavir.J406400, Pavir.J406600, Pavir.J407200, Pavir.J407600, Pavir.J408300, Pavir.J409900,
Pavir.J410100, Pavir.J410400, Pavir.J411200, Pavir.J411700, Pavir.J413700, Pavir.J414200, Pavir.J415600, Pavir.J415900, Pavir.J417000, Pavir.J417200, Pavir.J417400, Pavir.J418200, Pavir.J419700, Pavir.J419900, Pavir.J421000, Pavir.J421100, Pavir.J422000, Pavir.J423000, Pavir.J423100, Pavir.J423200, Pavir.J423900, Pavir.J424500, Pavir.J424700, Pavir.J424900, Pavir.J425000,
Pavir.J425200, Pavir.J425900, Pavir.J426000, Pavir.J426100, Pavir.J426600, Pavir.J426800, Pavir.J427000, Pavir.J428500, Pavir.J428900, Pavir.J429900, Pavir.J430200, Pavir.J431200, Pavir.J431400, Pavir.J432900, Pavir.J433400, Pavir.J433900, Pavir.J434500, Pavir.J435400, Pavir.J435900, Pavir.J436000, Pavir.J437200, Pavir.J437300, Pavir.J437500, Pavir.J438400, Pavir.J438500,
Pavir.J439200, Pavir.J440100, Pavir.J440600, Pavir.J440700, Pavir.J441200, Pavir.J441500, Pavir.J441900, Pavir.J442600, Pavir.J443100, Pavir.J444300, Pavir.J444700, Pavir.J444900, Pavir.J445200, Pavir.J445900, Pavir.J446600, Pavir.J447100, Pavir.J447900, Pavir.J448200, Pavir.J449000, Pavir.J449100, Pavir.J449500, Pavir.J450100, Pavir.J450800, Pavir.J451400, Pavir.J451800,
Pavir.J452200, Pavir.J452500, Pavir.J452600, Pavir.J453900, Pavir.J454400, Pavir.J455200, Pavir.J455800, Pavir.J456300, Pavir.J456800, Pavir.J457400, Pavir.J457800, Pavir.J458500, Pavir.J459000, Pavir.J459300, Pavir.J459400, Pavir.J459600, Pavir.J459700, Pavir.J460800, Pavir.J461400, Pavir.J461500, Pavir.J461900, Pavir.J462400, Pavir.J462600, Pavir.J462700, Pavir.J463000,
Pavir.J465600, Pavir.J465900, Pavir.J466000, Pavir.J466200, Pavir.J466300, Pavir.J466600, Pavir.J467800, Pavir.J468700, Pavir.J469000, Pavir.J469100, Pavir.J469800, Pavir.J470500, Pavir.J470800, Pavir.J472300, Pavir.J473000, Pavir.J473200, Pavir.J473800, Pavir.J474000, Pavir.J474500, Pavir.J474600, Pavir.J474900, Pavir.J475200, Pavir.J475400, Pavir.J476500, Pavir.J476900,
Pavir.J477000, Pavir.J477300, Pavir.J478300, Pavir.J478800, Pavir.J479700, Pavir.J480500, Pavir.J481100, Pavir.J482300, Pavir.J482800, Pavir.J483000, Pavir.J483300, Pavir.J483900, Pavir.J484700, Pavir.J484900, Pavir.J485100, Pavir.J485200, Pavir.J485500, Pavir.J485700, Pavir.J485800, Pavir.J485900, Pavir.J486400, Pavir.J487700, Pavir.J487800, Pavir.J488000, Pavir.J488700,
Pavir.J488800, Pavir.J489700, Pavir.J490600, Pavir.J491000, Pavir.J491100, Pavir.J491200, Pavir.J492100, Pavir.J493200, Pavir.J493500, Pavir.J494200, Pavir.J495200, Pavir.J495500, Pavir.J495600, Pavir.J495700, Pavir.J495800, Pavir.J495900, Pavir.J496200, Pavir.J496300, Pavir.J496700, Pavir.J499200, Pavir.J499500, Pavir.J500200, Pavir.J500700, Pavir.J500900, Pavir.J501000,
Pavir.J501200, Pavir.J501400, Pavir.J501900, Pavir.J502400, Pavir.J502800, Pavir.J503200, Pavir.J503500, Pavir.J503800, Pavir.J504100, Pavir.J504200, Pavir.J504400, Pavir.J504500, Pavir.J504600, Pavir.J504700, Pavir.J505600, Pavir.J505800, Pavir.J506900, Pavir.J507000, Pavir.J507800, Pavir.J507900, Pavir.J508500, Pavir.J508700, Pavir.J509800, Pavir.J510600, Pavir.J511200,
Pavir.J513700, Pavir.J514200, Pavir.J514400, Pavir.J514500, Pavir.J516200, Pavir.J516500, Pavir.J517500, Pavir.J518100, Pavir.J518900, Pavir.J519100, Pavir.J519200, Pavir.J519900, Pavir.J520400, Pavir.J520700, Pavir.J521100, Pavir.J521800, Pavir.J522700, Pavir.J525100, Pavir.J525400, Pavir.J525800, Pavir.J526200, Pavir.J526800, Pavir.J527000, Pavir.J527300, Pavir.J527400,
Pavir.J527700, Pavir.J527800, Pavir.J528800, Pavir.J530200, Pavir.J531100, Pavir.J532000, Pavir.J532900, Pavir.J533000, Pavir.J533100, Pavir.J533400, Pavir.J534200, Pavir.J534300, Pavir.J535200, Pavir.J535500, Pavir.J536400, Pavir.J536500, Pavir.J537000, Pavir.J537900, Pavir.J538000, Pavir.J538700, Pavir.J539000, Pavir.J539100, Pavir.J539500, Pavir.J539600, Pavir.J539900,
Pavir.J540400, Pavir.J541800, Pavir.J542500, Pavir.J542700, Pavir.J543700, Pavir.J545300, Pavir.J545400, Pavir.J546000, Pavir.J546300, Pavir.J546400, Pavir.J547600, Pavir.J548000, Pavir.J548300, Pavir.J549500, Pavir.J549800, Pavir.J550200, Pavir.J550300, Pavir.J550800, Pavir.J551800, Pavir.J553400, Pavir.J553900, Pavir.J554700, Pavir.J555300, Pavir.J556700, Pavir.J556800,
Pavir.J557100, Pavir.J557400, Pavir.J557600, Pavir.J558200, Pavir.J559100, Pavir.J559600, Pavir.J559800, Pavir.J560100, Pavir.J560600, Pavir.J561200, Pavir.J562400, Pavir.J562800, Pavir.J563000, Pavir.J563100, Pavir.J563500, Pavir.J563600, Pavir.J564400, Pavir.J565300, Pavir.J566000, Pavir.J566300, Pavir.J566500, Pavir.J566700, Pavir.J567200, Pavir.J567300, Pavir.J568100,
Pavir.J568700, Pavir.J570400, Pavir.J571100, Pavir.J572900, Pavir.J573200, Pavir.J574000, Pavir.J574400, Pavir.J574600, Pavir.J574900, Pavir.J575500, Pavir.J576400, Pavir.J577100, Pavir.J577400, Pavir.J578200, Pavir.J578300, Pavir.J579100, Pavir.J579800, Pavir.J580100, Pavir.J581000, Pavir.J581200, Pavir.J581600, Pavir.J581900, Pavir.J583100, Pavir.J583200, Pavir.J583600,
Pavir.J584600, Pavir.J585800, Pavir.J585900, Pavir.J586000, Pavir.J586400, Pavir.J587000, Pavir.J587200, Pavir.J587300, Pavir.J587500, Pavir.J589100, Pavir.J590200, Pavir.J590500, Pavir.J590700, Pavir.J590900, Pavir.J591100, Pavir.J591200, Pavir.J591700, Pavir.J592700, Pavir.J593200, Pavir.J594100, Pavir.J595700, Pavir.J595800, Pavir.J596400, Pavir.J597000, Pavir.J597600,
Pavir.J597900, Pavir.J599200, Pavir.J599400, Pavir.J599700, Pavir.J600100, Pavir.J600300, Pavir.J600500, Pavir.J601700, Pavir.J602100, Pavir.J602300, Pavir.J602900, Pavir.J603200, Pavir.J603400, Pavir.J603600, Pavir.J603900, Pavir.J604100, Pavir.J604300, Pavir.J605000, Pavir.J606000, Pavir.J606800, Pavir.J607200, Pavir.J607300, Pavir.J607400, Pavir.J608100, Pavir.J609800,
Pavir.J610300, Pavir.J610900, Pavir.J611200, Pavir.J611600, Pavir.J611700, Pavir.J612200, Pavir.J612400, Pavir.J613100, Pavir.J613600, Pavir.J613900, Pavir.J614800, Pavir.J615600, Pavir.J616000, Pavir.J616100, Pavir.J616600, Pavir.J616700, Pavir.J617000, Pavir.J617700, Pavir.J618200, Pavir.J618300, Pavir.J619200, Pavir.J619300, Pavir.J619400, Pavir.J619900, Pavir.J620200,
Pavir.J620800, Pavir.J621100, Pavir.J621400, Pavir.J621500, Pavir.J622600, Pavir.J622800, Pavir.J623000, Pavir.J623100, Pavir.J624500, Pavir.J625600, Pavir.J625700, Pavir.J626200, Pavir.J626600, Pavir.J626700, Pavir.J627100, Pavir.J627200, Pavir.J628200, Pavir.J628400, Pavir.J628500, Pavir.J628600, Pavir.J628700, Pavir.J629400, Pavir.J630000, Pavir.J630600, Pavir.J630700,
Pavir.J632200, Pavir.J633000, Pavir.J633300, Pavir.J634000, Pavir.J635100, Pavir.J636000, Pavir.J636900, Pavir.J637200, Pavir.J638400, Pavir.J638600, Pavir.J638700, Pavir.J639000, Pavir.J639200, Pavir.J639300, Pavir.J639400, Pavir.J639500, Pavir.J640300, Pavir.J640400, Pavir.J641800, Pavir.J642100, Pavir.J642900, Pavir.J644100, Pavir.J644300, Pavir.J644700, Pavir.J645100,
Pavir.J645200, Pavir.J645600, Pavir.J646100, Pavir.J646400, Pavir.J647200, Pavir.J647300, Pavir.J648200, Pavir.J648500, Pavir.J649000, Pavir.J649400, Pavir.J650300, Pavir.J651200, Pavir.J651300, Pavir.J651900, Pavir.J654300, Pavir.J654400, Pavir.J655000, Pavir.J655700, Pavir.J655900, Pavir.J656300, Pavir.J657000, Pavir.J660700, Pavir.J660800, Pavir.J661300, Pavir.J661900,
Pavir.J663800, Pavir.J664100, Pavir.J664700, Pavir.J665300, Pavir.J665400, Pavir.J666100, Pavir.J666600, Pavir.J667200, Pavir.J667500, Pavir.J668800, Pavir.J668900, Pavir.J669200, Pavir.J669300, Pavir.J670300, Pavir.J670500, Pavir.J670900, Pavir.J671300, Pavir.J671400, Pavir.J672400, Pavir.J672900, Pavir.J673100, Pavir.J673800, Pavir.J674100, Pavir.J674500, Pavir.J675400,
Pavir.J675700, Pavir.J675900, Pavir.J676000, Pavir.J676500, Pavir.J676700, Pavir.J677600, Pavir.J677700, Pavir.J678300, Pavir.J678400, Pavir.J679200, Pavir.J679300, Pavir.J679400, Pavir.J679700, Pavir.J680800, Pavir.J682600, Pavir.J682800, Pavir.J683400, Pavir.J683700, Pavir.J684100, Pavir.J684400, Pavir.J685000, Pavir.J685300, Pavir.J686000, Pavir.J686600, Pavir.J687500,
Pavir.J688300, Pavir.J688800, Pavir.J689000, Pavir.J689300, Pavir.J690500, Pavir.J690900, Pavir.J692800, Pavir.J693000, Pavir.J695900, Pavir.J696400, Pavir.J696500, Pavir.J697500, Pavir.J697600, Pavir.J697700, Pavir.J697800, Pavir.J697900, Pavir.J698800, Pavir.J699400, Pavir.J700600, Pavir.J701400, Pavir.J701500, Pavir.J702300, Pavir.J702400, Pavir.J703000, Pavir.J703700,
Pavir.J704700, Pavir.J704900, Pavir.J706700, Pavir.J706800, Pavir.J707100, Pavir.J707900, Pavir.J709000, Pavir.J709600, Pavir.J710200, Pavir.J712200, Pavir.J712400, Pavir.J712700, Pavir.J712900, Pavir.J713100, Pavir.J714400, Pavir.J714900, Pavir.J715400, Pavir.J715500, Pavir.J716700, Pavir.J717200, Pavir.J717700, Pavir.J718200, Pavir.J718500, Pavir.J719100, Pavir.J719300,
Pavir.J719900, Pavir.J720000, Pavir.J720300, Pavir.J720400, Pavir.J721800, Pavir.J722500, Pavir.J724100, Pavir.J724200, Pavir.J724300, Pavir.J724400, Pavir.J726300, Pavir.J726900, Pavir.J727400, Pavir.J728300, Pavir.J728700, Pavir.J728900, Pavir.J730300, Pavir.J730900, Pavir.J732500, Pavir.J732600, Pavir.J732800, Pavir.J732900, Pavir.J733000, Pavir.J733200, Pavir.J733700,
Pavir.J733800, Pavir.J734900, Pavir.J735100, Pavir.J736000, Pavir.J736300, Pavir.J736500, Pavir.J736800, Pavir.J737200, Pavir.J737400, Pavir.J737500, Pavir.J737600, Pavir.J738000, Pavir.J738300, Pavir.J738800, Pavir.J739100, Pavir.J740000, Pavir.J740200, Pavir.J740400, Pavir.J740500, Pavir.J741200, Pavir.J741300, Pavir.J742300, Pavir.J742400, Pavir.J742600, Pavir.J743600,
Pavir.J745100, Pavir.J745300, Pavir.J745400, Pavir.J745700, Pavir.J746000, Pavir.J746500, Pavir.J746800, Pavir.J747000, Pavir.J747500, Pavir.J749200, Pavir.J750400, Pavir.J751300, Pavir.J751600, Pavir.J752500, Pavir.J754300, Pavir.J755200, Pavir.J755400, Pavir.J755700, Pavir.J755800, Pavir.J756200, Pavir.J756300, Pavir.J756600, Pavir.J756700, Pavir.J756900, Pavir.J757000,
Pavir.J757500, Pavir.J757800, Pavir.J757900, Pavir.J758800, Pavir.J759100, Pavir.J759400, Pavir.J760100, Pavir.J760300, Pavir.J760600, Pavir.J761100, Pavir.J761200, Pavir.J762900, Pavir.J763100, Pavir.J764200, Pavir.J765900, Pavir.J766100, Pavir.J766400, Pavir.J766700, Pavir.J769000, Pavir.J769200, Pavir.J770700, Pavir.J770900, Pavir.J771700, Pavir.J772000, Pavir.J772800,
Pavir.J773400, Pavir.J774200, Pavir.J774300, Pavir.J774400, Pavir.J774600, Pavir.J774900, Pavir.J775100, Pavir.J775900, Pavir.J776400, Pavir.J778400, Pavir.J778800, Pavir.J779000, Pavir.J779100, Pavir.J779300, Pavir.J779400, Pavir.J780500, Pavir.J780900, Pavir.J782400, Pavir.J783000, Pavir.J783500, Pavir.J785300, Pavir.J786000, Pavir.J786300, Pavir.J787000, Pavir.J787100
